Organism: Cryobacterium psychrophilum. Proteins placed by automatic annotation (unreviewed entries).

Member: molybdopterin molybdotransferase (EC 2.10.1.1). Genes: E3T53_13885 (A0A4Y8KR71)
  adenylyl-molybdopterin + molybdate = Mo-molybdopterin + AMP + H(+) [RHEA:35047]
Member: GTP 3',8-cyclase (EC 4.1.99.22). Genes: moaA (E3T53_00095, A0A4Y8KV44)
  GTP + AH2 + S-adenosyl-L-methionine = (8S)-3',8-cyclo-7,8-dihydroguanosine 5'-triphosphate + 5'-deoxyadenosine + L-methionine + A + H(+) [RHEA:49576]
Member: cyclic pyranopterin monophosphate synthase (EC 4.6.1.17). Genes: moaC (E3T53_13890, A0A4Y8KJK9)
  (8S)-3',8-cyclo-7,8-dihydroguanosine 5'-triphosphate = cyclic pyranopterin phosphate + diphosphate [RHEA:49580]

Pathway: molybdopterin biosynthesis (cofactor biosynthesis) in Cryobacterium psychrophilum.
